1852367.3 (emmamglass/ProbioticsAndWomensHealth): Steroid hormone biosynthesis
Organism: Ihubacter massiliensis
5 reactions and 2 genes.
The model file names no subsystems; reactions are grouped by the subsystem or pathway that their identifiers have in BiGG, VMH, KEGG or MetaCyc, so a group may be only a fragment of its pathway.
Identifiers like vir:X953_15095 are KEGG genes, often of other species, which seem to stand in for this genome's matching genes.

- Estrone 3-sulfate + H2O → Estrone + Sulfate + H+ in the cytosol. Estrone 3-sulfate sulfohydrolase (EC 3.1.6.1, 3.1.6.2), encoded by vir:X953_15095.
- Cortol + NAD ⇌ Urocortisol + NADH + H+ in the cytosol. Cortol:NAD+ oxidoreductase (EC 1.1.1.53), encoded by lrr:N134_09120.
- Cortolone + NAD ⇌ Urocortisone + NADH + H+ in the cytosol. Cortolone:NAD+ oxidoreductase (EC 1.1.1.53), encoded by lrr:N134_09120.
- 3alpha,20alpha,21-Trihydroxy-5beta-pregnane-11-one + NAD ⇌ 5beta-Pregnane-3alpha,21-diol-11,20-dione + NADH + H+ in the cytosol. 3Alpha,20Alpha,21-Trihydroxy-5Beta-Pregnane-11-One:Nad+ Oxidoreductase (EC 1.1.1.53), encoded by lrr:N134_09120.
- Diol + NAD ⇌ 3alpha-Hydroxy-5beta-pregnane-20-one + NADH + H+ in the cytosol. Pregnanediol:NAD+ oxidoreductase (EC 1.1.1.53), encoded by lrr:N134_09120.